Lipoic acid metabolism - Magnetococcus marinus
KEGG pathway mgm00785
Organism: Magnetococcus marinus (Prokaryotes > Bacteria > other Pseudomonadota > Magnetococcus)
Genes are placed on KEGG's reference pathway by orthology. The organism may not use every step.
Class: Metabolism > Metabolism of cofactors and vitamins

## Lipoic acid biosynthesis, plants and bacteria, octanoyl-ACP => dihydrolipoyl-E2/H (module M00881, complete in this genome)
1) Octanoyl-[acp] => [Lipoyl-carrier protein E2]-N6-octanoyl-L-lysine. Octanoyl-[acp] + Lipoyl-carrier protein E2 <=> [Lipoyl-carrier protein E2]-N6-octanoyl-L-lysine + Acyl-carrier protein (R12427, EC 2.3.1.181). Catalysed by lipoyl(octanoyl) transferase: Mmc1_0528.
2) [Lipoyl-carrier protein E2]-N6-octanoyl-L-lysine => Enzyme N6-(dihydrolipoyl)lysine. [Lipoyl-carrier protein E2]-N6-octanoyl-L-lysine + [Fe-S] cluster scaffold protein carrying a [4Fe-4S]2+ cluster + 2 S-Adenosyl-L-methionine + 2 Reduced [2Fe-2S] ferredoxin + 8 H+ <=> Enzyme N6-(dihydrolipoyl)lysine + [Fe-S] cluster scaffold protein + 2 Hydrogen sulfide + 4 Fe2+ + 2 L-Methionine + 2 5'-Deoxyadenosine + 2 Oxidized [2Fe-2S] ferredoxin (R12423, EC 2.8.1.8). Catalysed by lipoyl synthase: Mmc1_0527.
3) From the substrate of step 1: Octanoyl-[acp] => [Glycine cleavage system H]-N6-octanoyl-L-lysine. Octanoyl-[acp] + Glycine cleavage system H <=> [Glycine cleavage system H]-N6-octanoyl-L-lysine + Acyl-carrier protein (R12428, EC 2.3.1.181). Catalysed by lipoyl(octanoyl) transferase: Mmc1_0528.
4) [Glycine cleavage system H]-N6-octanoyl-L-lysine => Dihydrolipoylprotein. [Glycine cleavage system H]-N6-octanoyl-L-lysine + [Fe-S] cluster scaffold protein carrying a [4Fe-4S]2+ cluster + 2 S-Adenosyl-L-methionine + 2 Reduced [2Fe-2S] ferredoxin + 8 H+ <=> Dihydrolipoylprotein + [Fe-S] cluster scaffold protein + 2 Hydrogen sulfide + 4 Fe2+ + 2 L-Methionine + 2 5'-Deoxyadenosine + 2 Oxidized [2Fe-2S] ferredoxin (R12424, EC 2.8.1.8). Catalysed by lipoyl synthase: Mmc1_0527.

## Glycine cleavage system (module M00621, complete in this genome)
1) Glycine + Lipoylprotein <=> [Protein]-S8-aminomethyldihydrolipoyllysine + CO2 (R03425, EC 1.4.4.2). Catalysed by glycine cleavage system P protein (glycine dehydrogenase) subunit 1: Mmc1_1560; glycine cleavage system P protein (glycine dehydrogenase) subunit 2: Mmc1_1561.
2) [Protein]-S8-aminomethyldihydrolipoyllysine + Tetrahydrofolate <=> Dihydrolipoylprotein + 5,10-Methylenetetrahydrofolate + Ammonia (R04125, EC 2.1.2.10). Catalysed by glycine cleavage system T protein (aminomethyltransferase): Mmc1_1559.
3) Dihydrolipoylprotein <=> Lipoylprotein. Dihydrolipoylprotein + NAD+ <=> Lipoylprotein + NADH + H+ (R03815, EC 1.8.1.4). Catalysed by dihydrolipoyl dehydrogenase: Mmc1_1453, Mmc1_2397, Mmc1_3245.
4) From the substrate of step 2: Glycine + Tetrahydrofolate => Ammonia + 5,10-Methylenetetrahydrofolate. Glycine + Tetrahydrofolate + NAD+ <=> 5,10-Methylenetetrahydrofolate + Ammonia + CO2 + NADH + H+ (R01221, EC 1.4.1.27). Catalysed by glycine cleavage system P protein (glycine dehydrogenase) subunit 1: Mmc1_1560; glycine cleavage system P protein (glycine dehydrogenase) subunit 2: Mmc1_1561; dihydrolipoyl dehydrogenase: Mmc1_1453, Mmc1_2397, Mmc1_3245; glycine cleavage system T protein (aminomethyltransferase): Mmc1_1559; glycine cleavage system H protein: Mmc1_3608.

## Further reactions
Enzyme N6-(dihydrolipoyl)lysine <=> Enzyme N6-(lipoyl)lysine. Enzyme N6-(dihydrolipoyl)lysine + NAD+ <=> Enzyme N6-(lipoyl)lysine + NADH + H+ (R07618, EC 1.8.1.4). Catalysed by dihydrolipoyl dehydrogenase: Mmc1_1453, Mmc1_2397, Mmc1_3245.
2-Oxoglutarate + Thiamin diphosphate => 3-Carboxy-1-hydroxypropyl-ThPP. 2-Oxoglutarate + Thiamin diphosphate <=> 3-Carboxy-1-hydroxypropyl-ThPP + CO2 (R00621, EC 1.2.4.2). Catalysed by 2-oxoglutarate dehydrogenase E1 component: Mmc1_2395.
3-Carboxy-1-hydroxypropyl-ThPP + Enzyme N6-(lipoyl)lysine <=> [Dihydrolipoyllysine-residue succinyltransferase] S-succinyldihydrolipoyllysine + Thiamin diphosphate (R03316, EC 1.2.4.2). Catalysed by 2-oxoglutarate dehydrogenase E1 component: Mmc1_2395.
[Dihydrolipoyllysine-residue succinyltransferase] S-glutaryldihydrolipoyllysine => Enzyme N6-(dihydrolipoyl)lysine + Glutaryl-CoA. Glutaryl-CoA + Enzyme N6-(dihydrolipoyl)lysine <=> CoA + [Dihydrolipoyllysine-residue succinyltransferase] S-glutaryldihydrolipoyllysine (R02571, EC 2.3.1.61). Catalysed by 2-oxoglutarate dehydrogenase E2 component (dihydrolipoamide succinyltransferase): Mmc1_2396.
[Dihydrolipoyllysine-residue succinyltransferase] S-succinyldihydrolipoyllysine => Succinyl-CoA + Enzyme N6-(dihydrolipoyl)lysine. Succinyl-CoA + Enzyme N6-(dihydrolipoyl)lysine <=> CoA + [Dihydrolipoyllysine-residue succinyltransferase] S-succinyldihydrolipoyllysine (R02570, EC 2.3.1.61). Catalysed by 2-oxoglutarate dehydrogenase E2 component (dihydrolipoamide succinyltransferase): Mmc1_2396.

## Modules complete in this genome
Glycine cleavage system (M00621)
Pyruvate oxidation, pyruvate => acetyl-CoA (M00307)
Lipoic acid biosynthesis, plants and bacteria, octanoyl-ACP => dihydrolipoyl-E2/H (M00881)
